Nucleotide metabolism > pyrimidines
Daucus carota, MapMan bin assignment (PLAZA 5.0)

Identifier: 6.2
Parent bin: Nucleotide metabolism
Child terms with annotated genes: Nucleotide metabolism > pyrimidines > de novo biosynthesis (12); Nucleotide metabolism > pyrimidines > salvage pathway (6); Nucleotide metabolism > pyrimidines > phosphotransfers (5); Nucleotide metabolism > pyrimidines > catabolism (8)

Nucleotide metabolism > pyrimidines > de novo biosynthesis (12):
- DCAR_002602
- DCAR_016522
- DCAR_013195
- DCAR_013064
- DCAR_014347
- DCAR_006596
- DCAR_012362
- DCAR_018310
- DCAR_026881
- DCAR_003729
- DCAR_001250
- DCAR_026092

Nucleotide metabolism > pyrimidines > salvage pathway (6):
DCAR_011317, DCAR_012131, DCAR_013264, DCAR_015065, DCAR_015092, DCAR_028771

Nucleotide metabolism > pyrimidines > phosphotransfers (5):
DCAR_001356, DCAR_015774, DCAR_018094, DCAR_025019, DCAR_029531

Nucleotide metabolism > pyrimidines > catabolism (8):
DCAR_002091, DCAR_003532, DCAR_003638, DCAR_014252, DCAR_021906, DCAR_023830, DCAR_023985, DCAR_024687
